A KEGG organism pathway
Organism: Nordella sp. HKS 07 (Prokaryotes > Bacteria > Alphaproteobacteria > Nordella)
Genes are placed on KEGG's reference pathway by orthology. The organism may not use every step.

Reactions
  Perillyl aldehyde => Perillic acid. Perillyl aldehyde + H2O + NAD+ <=> Perillic acid + NADH + H+ (R06366, EC 1.2.1.3). Catalysed by aldehyde dehydrogenase (NAD+): G5V57_13585.

The pathway described above: Limonene and pinene degradation - Nordella sp. HKS 07
KEGG pathway noh00903
Class: Metabolism > Metabolism of terpenoids and polyketides
